Pathway: Lipoic acid metabolism - Streptomyces yangpuensis
KEGG pathway syan00785
Organism: Streptomyces yangpuensis (Prokaryotes > Bacteria > Actinomycetota > Streptomyces)
Projected from a reference pathway through KEGG orthologs, so not all of it need apply to this organism.
Class: Metabolism > Metabolism of cofactors and vitamins

Pyruvate oxidation, pyruvate => acetyl-CoA (module M00307, complete in this genome):
(1) Pyruvate + Thiamin diphosphate => 2-(alpha-Hydroxyethyl)thiamine diphosphate. Pyruvate + Thiamin diphosphate <=> 2-(alpha-Hydroxyethyl)thiamine diphosphate + CO2 (R00014, EC 1.2.4.1). Catalysed by pyruvate dehydrogenase E1 component subunit alpha: pdhA (NRK68_01765); pyruvate dehydrogenase E1 component subunit beta: NRK68_01770; pyruvate dehydrogenase E1 component: aceE (NRK68_09950), aceE (NRK68_10870).
(2) 2-(alpha-Hydroxyethyl)thiamine diphosphate + Enzyme N6-(lipoyl)lysine <=> [Dihydrolipoyllysine-residue acetyltransferase] S-acetyldihydrolipoyllysine + Thiamin diphosphate (R03270, EC 1.2.4.1). Catalysed by pyruvate dehydrogenase E1 component subunit alpha: pdhA; pyruvate dehydrogenase E1 component subunit beta: NRK68_01770; pyruvate dehydrogenase E1 component: aceE.
(3) [Dihydrolipoyllysine-residue acetyltransferase] S-acetyldihydrolipoyllysine => Acetyl-CoA + Enzyme N6-(dihydrolipoyl)lysine. Acetyl-CoA + Enzyme N6-(dihydrolipoyl)lysine <=> CoA + [Dihydrolipoyllysine-residue acetyltransferase] S-acetyldihydrolipoyllysine (R02569, EC 2.3.1.12). Catalysed by pyruvate dehydrogenase E2 component (dihydrolipoyllysine-residue acetyltransferase): NRK68_01775, sucB (NRK68_09940).
* Alternative to steps 1-3: Pyruvate => Acetyl-CoA. Pyruvate + CoA + NAD+ <=> Acetyl-CoA + CO2 + NADH + H+ (R00209, EC 1.2.1.104). Catalysed by pyruvate dehydrogenase E1 component subunit alpha: pdhA; pyruvate dehydrogenase E1 component subunit beta: NRK68_01770; pyruvate dehydrogenase E1 component: aceE; dihydrolipoyl dehydrogenase: lpdA (NRK68_09935); pyruvate dehydrogenase E2 component (dihydrolipoyllysine-residue acetyltransferase): NRK68_01775, sucB.
(4) Enzyme N6-(dihydrolipoyl)lysine <=> Enzyme N6-(lipoyl)lysine. Enzyme N6-(dihydrolipoyl)lysine + NAD+ <=> Enzyme N6-(lipoyl)lysine + NADH + H+ (R07618, EC 1.8.1.4). Catalysed by dihydrolipoyl dehydrogenase: lpdA.

Lipoic acid biosynthesis, plants and bacteria, octanoyl-ACP => dihydrolipoyl-E2/H (module M00881, complete in this genome):
(1) Octanoyl-[acp] => [Lipoyl-carrier protein E2]-N6-octanoyl-L-lysine. Octanoyl-[acp] + Lipoyl-carrier protein E2 <=> [Lipoyl-carrier protein E2]-N6-octanoyl-L-lysine + Acyl-carrier protein (R12427, EC 2.3.1.181). Catalysed by lipoyl(octanoyl) transferase: lipB (NRK68_10000).
(2) [Lipoyl-carrier protein E2]-N6-octanoyl-L-lysine => Enzyme N6-(dihydrolipoyl)lysine. [Lipoyl-carrier protein E2]-N6-octanoyl-L-lysine + [Fe-S] cluster scaffold protein carrying a [4Fe-4S]2+ cluster + 2 S-Adenosyl-L-methionine + 2 Reduced [2Fe-2S] ferredoxin + 8 H+ <=> Enzyme N6-(dihydrolipoyl)lysine + [Fe-S] cluster scaffold protein + 2 Hydrogen sulfide + 4 Fe2+ + 2 L-Methionine + 2 5'-Deoxyadenosine + 2 Oxidized [2Fe-2S] ferredoxin (R12423, EC 2.8.1.8). Catalysed by lipoyl synthase: lipA (NRK68_09995).
(3) From the substrate of step 1: Octanoyl-[acp] => [Glycine cleavage system H]-N6-octanoyl-L-lysine. Octanoyl-[acp] + Glycine cleavage system H <=> [Glycine cleavage system H]-N6-octanoyl-L-lysine + Acyl-carrier protein (R12428, EC 2.3.1.181). Catalysed by lipoyl(octanoyl) transferase: lipB.
(4) [Glycine cleavage system H]-N6-octanoyl-L-lysine => Dihydrolipoylprotein. [Glycine cleavage system H]-N6-octanoyl-L-lysine + [Fe-S] cluster scaffold protein carrying a [4Fe-4S]2+ cluster + 2 S-Adenosyl-L-methionine + 2 Reduced [2Fe-2S] ferredoxin + 8 H+ <=> Dihydrolipoylprotein + [Fe-S] cluster scaffold protein + 2 Hydrogen sulfide + 4 Fe2+ + 2 L-Methionine + 2 5'-Deoxyadenosine + 2 Oxidized [2Fe-2S] ferredoxin (R12424, EC 2.8.1.8). Catalysed by lipoyl synthase: lipA.

Glycine cleavage system (module M00621, complete in this genome):
(1) Glycine + Lipoylprotein <=> [Protein]-S8-aminomethyldihydrolipoyllysine + CO2 (R03425, EC 1.4.4.2). Catalysed by glycine cleavage system P protein (glycine dehydrogenase): gcvP (NRK68_05790).
(2) [Protein]-S8-aminomethyldihydrolipoyllysine + Tetrahydrofolate <=> Dihydrolipoylprotein + 5,10-Methylenetetrahydrofolate + Ammonia (R04125, EC 2.1.2.10). Catalysed by glycine cleavage system T protein (aminomethyltransferase): gcvT (NRK68_23970).
(3) Dihydrolipoylprotein <=> Lipoylprotein. Dihydrolipoylprotein + NAD+ <=> Lipoylprotein + NADH + H+ (R03815, EC 1.8.1.4). Catalysed by dihydrolipoyl dehydrogenase: lpdA.
(4) From the substrate of step 2: Glycine + Tetrahydrofolate => Ammonia + 5,10-Methylenetetrahydrofolate. Glycine + Tetrahydrofolate + NAD+ <=> 5,10-Methylenetetrahydrofolate + Ammonia + CO2 + NADH + H+ (R01221, EC 1.4.1.27). Catalysed by glycine cleavage system P protein (glycine dehydrogenase): gcvP; dihydrolipoyl dehydrogenase: lpdA; glycine cleavage system T protein (aminomethyltransferase): gcvT; glycine cleavage system H protein: gcvH (NRK68_23965).

Further reactions:
* Links Enzyme N6-(dihydrolipoyl)lysine + 2-Methylpropanoyl-CoA and [Dihydrolipoyllysine-residue (2-methylpropanoyl)transferase] S-(2-methylpropanoyl)dihydrolipoyllysine. 2-Methylpropanoyl-CoA + Enzyme N6-(dihydrolipoyl)lysine <=> CoA + [Dihydrolipoyllysine-residue (2-methylpropanoyl)transferase] S-(2-methylpropanoyl)dihydrolipoyllysine (R02662, EC 2.3.1.168). Catalysed by 2-oxoisovalerate dehydrogenase E2 component (dihydrolipoyl transacylase): NRK68_17325, NRK68_17400.
* Links Enzyme N6-(dihydrolipoyl)lysine + (S)-2-Methylbutanoyl-CoA and [Dihydrolipoyllysine-residue (2-methylpropanoyl)transferase] S-(2-methylbutanoyl)dihydrolipoyllysine. (S)-2-Methylbutanoyl-CoA + Enzyme N6-(dihydrolipoyl)lysine <=> CoA + [Dihydrolipoyllysine-residue (2-methylpropanoyl)transferase] S-(2-methylbutanoyl)dihydrolipoyllysine (R03174, EC 2.3.1.168). Catalysed by 2-oxoisovalerate dehydrogenase E2 component (dihydrolipoyl transacylase): NRK68_17325, NRK68_17400.
* Links Enzyme N6-(dihydrolipoyl)lysine + 3-Methylbutanoyl-CoA and [Dihydrolipoyllysine-residue (2-methylpropanoyl)transferase] S-(3-methylbutanoyl)dihydrolipoyllysine. 3-Methylbutanoyl-CoA + Enzyme N6-(dihydrolipoyl)lysine <=> CoA + [Dihydrolipoyllysine-residue (2-methylpropanoyl)transferase] S-(3-methylbutanoyl)dihydrolipoyllysine (R04097, EC 2.3.1.168). Catalysed by 2-oxoisovalerate dehydrogenase E2 component (dihydrolipoyl transacylase): NRK68_17325, NRK68_17400.
* 2-Oxoglutarate + Thiamin diphosphate => 3-Carboxy-1-hydroxypropyl-ThPP. 2-Oxoglutarate + Thiamin diphosphate <=> 3-Carboxy-1-hydroxypropyl-ThPP + CO2 (R00621, EC 1.2.4.2). Catalysed by multifunctional 2-oxoglutarate metabolism enzyme: NRK68_23105.
* 3-Carboxy-1-hydroxypropyl-ThPP + Enzyme N6-(lipoyl)lysine <=> [Dihydrolipoyllysine-residue succinyltransferase] S-succinyldihydrolipoyllysine + Thiamin diphosphate (R03316, EC 1.2.4.2). Catalysed by multifunctional 2-oxoglutarate metabolism enzyme: NRK68_23105.
* Links Thiamin diphosphate + 3-Methyl-2-oxobutanoic acid and 2-Methyl-1-hydroxypropyl-ThPP. 3-Methyl-2-oxobutanoic acid + Thiamin diphosphate <=> 2-Methyl-1-hydroxypropyl-ThPP + CO2 (R07599, EC 1.2.4.4). Catalysed by 2-oxoisovalerate dehydrogenase E1 component subunit alpha: pdhA (NRK68_17315), pdhA (NRK68_17390); 2-oxoisovalerate dehydrogenase E1 component subunit beta: NRK68_17320, NRK68_17395.
* Links 2-Methyl-1-hydroxypropyl-ThPP + Enzyme N6-(lipoyl)lysine and Thiamin diphosphate + [Dihydrolipoyllysine-residue (2-methylpropanoyl)transferase] S-(2-methylpropanoyl)dihydrolipoyllysine. 2-Methyl-1-hydroxypropyl-ThPP + Enzyme N6-(lipoyl)lysine <=> [Dihydrolipoyllysine-residue (2-methylpropanoyl)transferase] S-(2-methylpropanoyl)dihydrolipoyllysine + Thiamin diphosphate (R07600, EC 1.2.4.4). Catalysed by 2-oxoisovalerate dehydrogenase E1 component subunit alpha: pdhA; 2-oxoisovalerate dehydrogenase E1 component subunit beta: NRK68_17320, NRK68_17395.
* Links Thiamin diphosphate + 4-Methyl-2-oxopentanoate and 3-Methyl-1-hydroxybutyl-ThPP. 4-Methyl-2-oxopentanoate + Thiamin diphosphate <=> 3-Methyl-1-hydroxybutyl-ThPP + CO2 (R07601, EC 1.2.4.4). Catalysed by 2-oxoisovalerate dehydrogenase E1 component subunit alpha: pdhA; 2-oxoisovalerate dehydrogenase E1 component subunit beta: NRK68_17320, NRK68_17395.
* Links 3-Methyl-1-hydroxybutyl-ThPP + Enzyme N6-(lipoyl)lysine and Thiamin diphosphate + [Dihydrolipoyllysine-residue (2-methylpropanoyl)transferase] S-(3-methylbutanoyl)dihydrolipoyllysine. 3-Methyl-1-hydroxybutyl-ThPP + Enzyme N6-(lipoyl)lysine <=> [Dihydrolipoyllysine-residue (2-methylpropanoyl)transferase] S-(3-methylbutanoyl)dihydrolipoyllysine + Thiamin diphosphate (R07602, EC 1.2.4.4). Catalysed by 2-oxoisovalerate dehydrogenase E1 component subunit alpha: pdhA; 2-oxoisovalerate dehydrogenase E1 component subunit beta: NRK68_17320, NRK68_17395.
* Links Thiamin diphosphate + (S)-3-Methyl-2-oxopentanoic acid and 2-Methyl-1-hydroxybutyl-ThPP. (S)-3-Methyl-2-oxopentanoic acid + Thiamin diphosphate <=> 2-Methyl-1-hydroxybutyl-ThPP + CO2 (R07603, EC 1.2.4.4). Catalysed by 2-oxoisovalerate dehydrogenase E1 component subunit alpha: pdhA; 2-oxoisovalerate dehydrogenase E1 component subunit beta: NRK68_17320, NRK68_17395.
* Links 2-Methyl-1-hydroxybutyl-ThPP + Enzyme N6-(lipoyl)lysine and Thiamin diphosphate + [Dihydrolipoyllysine-residue (2-methylpropanoyl)transferase] S-(2-methylbutanoyl)dihydrolipoyllysine. 2-Methyl-1-hydroxybutyl-ThPP + Enzyme N6-(lipoyl)lysine <=> [Dihydrolipoyllysine-residue (2-methylpropanoyl)transferase] S-(2-methylbutanoyl)dihydrolipoyllysine + Thiamin diphosphate (R07604, EC 1.2.4.4). Catalysed by 2-oxoisovalerate dehydrogenase E1 component subunit alpha: pdhA; 2-oxoisovalerate dehydrogenase E1 component subunit beta: NRK68_17320, NRK68_17395.
* [Dihydrolipoyllysine-residue succinyltransferase] S-succinyldihydrolipoyllysine => Succinyl-CoA + Enzyme N6-(dihydrolipoyl)lysine. Succinyl-CoA + Enzyme N6-(dihydrolipoyl)lysine <=> CoA + [Dihydrolipoyllysine-residue succinyltransferase] S-succinyldihydrolipoyllysine (R02570, EC 2.3.1.61). Catalysed by multifunctional 2-oxoglutarate metabolism enzyme: NRK68_23105.

Modules complete in this genome:
* Glycine cleavage system (M00621)
* Pyruvate oxidation, pyruvate => acetyl-CoA (M00307)
* Lipoic acid biosynthesis, plants and bacteria, octanoyl-ACP => dihydrolipoyl-E2/H (M00881)
